Clusters of the STRING functional association network
Organism: Populus trichocarpa

Delta DNA polymerase complex: A0A2K2A4P6, A0A2K2CAJ7, A0A3N7FUG6, A0A3N7G4T2, A9PI30_POPTR, B9IPX7_POPTR
Replication factor A protein 2, and Male meiosis I: A0A2K2A2C7, A0A2K2A3K3, A0A2K2A987, A0A3N7I519, U5FFY1_POPTR
UmuC domain, and Zeta DNA polymerase complex: A0A2K1XZS3, A0A2K2B7I1, B9GIA0_POPTR, B9HS71_POPTR, B9NAB0_POPTR
DNA replication initiation, and Activation of the pre-replicative complex: POPTR_T142500, POPTR_T051000, A0A2K1WN08, A0A2K1WQ81, A0A2K1WZE5, A0A2K1XGX6, A0A2K1Y9V2, A0A2K1YHE0, A0A2K1YSN0, A0A2K1YU49, A0A2K1YVI7, A0A2K1YXF4, A0A2K1Z3A1, A0A2K1Z6R5, A0A2K1Z7E0, A0A2K1ZE21, A0A2K1ZG57, A0A2K2A1K1, A0A2K2A299, A0A2K2A4G9, A0A2K2AKN4, A0A2K2AQY3, A0A2K2ATY3, A0A2K2B3K2, A0A2K2BD62, A0A2K2BXZ9, A0A2K2C3A5, A0A2K2C7W3, A0A3N7ERL3, A0A3N7FRW7, A0A3N7G3K0, A0A3N7GV29, A0A3N7GYE6, A0A3N7HF45, A0A3N7HLV4, A9PCZ4_POPTR, B9GQC2_POPTR, B9HHP3_POPTR, B9HIM4_POPTR, B9HSP2_POPTR, B9HVL9_POPTR, B9I8K9_POPTR, MCM7, B9IF54_POPTR, B9IJ00_POPTR, B9MT63_POPTR, U5GMP7_POPTR, U5GPA0_POPTR
Activation of the pre-replicative complex: POPTR_T142500, POPTR_T051000, A0A2K1WN08, A0A2K1WZE5, A0A2K1YHE0, A0A2K1YSN0, A0A2K1YVI7, A0A2K1Z3A1, A0A2K1Z6R5, A0A2K1Z7E0, A0A2K1ZG57, A0A2K2A1K1, A0A2K2A4G9, A0A2K2AKN4, A0A2K2AQY3, A0A2K2ATY3, A0A2K2B3K2, A0A2K2BD62, A0A2K2BXZ9, A0A2K2C3A5, A0A2K2C7W3, A0A3N7ERL3, A0A3N7FRW7, A0A3N7G3K0, A0A3N7GV29, A0A3N7HF45, A0A3N7HLV4, B9GQC2_POPTR, B9I8K9_POPTR, MCM7, B9IF54_POPTR, B9IJ00_POPTR, B9MT63_POPTR, U5GMP7_POPTR, U5GPA0_POPTR
Mini-chromosome maintenance protein, and CDC6 association with the ORC:origin complex: POPTR_T142500, POPTR_T051000, A0A2K1WN08, A0A2K1WZE5, A0A2K1YHE0, A0A2K1YSN0, A0A2K1Z3A1, A0A2K1Z6R5, A0A2K1Z7E0, A0A2K1ZG57, A0A2K2A1K1, A0A2K2A4G9, A0A2K2AKN4, A0A2K2ATY3, A0A2K2B3K2, A0A2K2BD62, A0A2K2C3A5, A0A2K2C7W3, A0A3N7FRW7, A0A3N7G3K0, A0A3N7GV29, A0A3N7HF45, A0A3N7HLV4, B9I8K9_POPTR, MCM7, B9IF54_POPTR, B9IJ00_POPTR, U5GMP7_POPTR, U5GPA0_POPTR
DNA replication initiation, and Origin recognition complex: POPTR_T142500, A0A2K1WZE5, A0A2K1YHE0, A0A2K1YSN0, A0A2K1Z3A1, A0A2K1Z6R5, A0A2K1Z7E0, A0A2K1ZG57, A0A2K2A4G9, A0A2K2AKN4, A0A2K2ATY3, A0A2K2BD62, A0A2K2C3A5, A0A2K2C7W3, A0A3N7FRW7, A0A3N7G3K0, A0A3N7GV29, A0A3N7HF45, A0A3N7HLV4, B9I8K9_POPTR, MCM7, B9IF54_POPTR, B9IJ00_POPTR, U5GMP7_POPTR
DNA replication origin binding, and Mini-chromosome maintenance, conserved site: POPTR_T142500, A0A2K1WZE5, A0A2K1YHE0, A0A2K1Z3A1, A0A2K1Z6R5, A0A2K1Z7E0, A0A2K1ZG57, A0A2K2A4G9, A0A2K2ATY3, A0A2K2BD62, A0A2K2C7W3, A0A3N7FRW7, A0A3N7HF45, B9I8K9_POPTR, MCM7, B9IF54_POPTR, U5GMP7_POPTR
Mini-chromosome maintenance, conserved site, and DNA replication origin binding: POPTR_T142500, A0A2K1WZE5, A0A2K1Z3A1, A0A2K1Z6R5, A0A2K1Z7E0, A0A2K2A4G9, A0A2K2ATY3, A0A2K2BD62, A0A3N7FRW7, MCM7, B9IF54_POPTR, U5GMP7_POPTR
MCM N-terminal domain, and AAA lid domain: A0A2K1Z3A1, A0A2K2A4G9, A0A2K2ATY3, A0A2K2BD62, U5GMP7_POPTR
MCM N-terminal domain, and DNA replication preinitiation complex assembly: A0A2K1WZE5, A0A2K1Z6R5, A0A2K1Z7E0, MCM7, B9IF54_POPTR
CDC6 association with the ORC:origin complex, and DNA replication licensing factor Mcm6: A0A2K1YSN0, A0A2K2AKN4, A0A2K2C3A5, A0A3N7G3K0, A0A3N7GV29
GINS complex, and Replication fork arrest: A0A2K1XGX6, A0A2K1Y9V2, A0A2K1YU49, A0A2K1YXF4, A0A2K2A299, A0A3N7GYE6, A9PCZ4_POPTR, B9HHP3_POPTR, B9HIM4_POPTR, B9HSP2_POPTR, B9HVL9_POPTR
GINS subunit, domain A, and Replication fork arrest: A0A2K1XGX6, A0A2K1Y9V2, A0A2K1YXF4, B9HIM4_POPTR, B9HSP2_POPTR, B9HVL9_POPTR
Homologous DNA Pairing and Strand Exchange, and BRCT domain superfamily: POPTR_T082500, POPTR_T082600, POPTR_T073100, A0A2K1WX07, A0A2K1WYE7, A0A2K1XBB8, A0A2K1XEU6, A0A2K1XHR4, A0A2K1XN87, A0A2K1XUG5, A0A2K1XW08, A0A2K1YC66, A0A2K1YMA6, A0A2K1YPG5, A0A2K1YPG8, A0A2K1YQT4, A0A2K1ZJ41, A0A2K2A1W1, A0A2K2A515, A0A2K2AAC3, A0A2K2AAR4, A0A2K2AAS3, A0A2K2ACL1, A0A2K2B017, A0A2K2B035, A0A2K2BBI5, A0A2K2BPS8, A0A2K2C6C5, A0A2K2CBJ4, A0A3N7EFU5, A0A3N7EJU9, A0A3N7ESR1, POPTR_T106800, POPTR_T051350, A0A3N7FET0, A0A3N7FXY2, A0A3N7G7T6, A0A3N7G8Z0, A0A3N7GA34, A0A3N7HME5, B9GFJ5_POPTR, B9GJF8_POPTR, B9GS11_POPTR, B9H1M0_POPTR, B9HDY6_POPTR, B9I129_POPTR, B9I791_POPTR, B9IIG7_POPTR, B9NA31_POPTR, U5G8Z4_POPTR, U5GEU8_POPTR, U5GXJ6_POPTR
Homologous DNA Pairing and Strand Exchange, and BRCT domain superfamily: POPTR_T082500, POPTR_T082600, A0A2K1WX07, A0A2K1WYE7, A0A2K1XEU6, A0A2K1XHR4, A0A2K1XN87, A0A2K1XUG5, A0A2K1XW08, A0A2K1YC66, A0A2K1YMA6, A0A2K1YPG5, A0A2K1YPG8, A0A2K1YQT4, A0A2K1ZJ41, A0A2K2A1W1, A0A2K2A515, A0A2K2AAC3, A0A2K2AAR4, A0A2K2AAS3, A0A2K2ACL1, A0A2K2B017, A0A2K2B035, A0A2K2BBI5, A0A2K2BPS8, A0A2K2CBJ4, A0A3N7EFU5, A0A3N7EJU9, A0A3N7ESR1, POPTR_T106800, POPTR_T051350, A0A3N7FET0, A0A3N7FXY2, A0A3N7G8Z0, A0A3N7GA34, A0A3N7HME5, B9GFJ5_POPTR, B9GJF8_POPTR, B9H1M0_POPTR, B9HDY6_POPTR, B9I129_POPTR, B9I791_POPTR, B9IIG7_POPTR, B9NA31_POPTR, U5G8Z4_POPTR, U5GEU8_POPTR, U5GXJ6_POPTR
Homologous recombination, and DNA helicase, ATP-dependent, RecQ type: POPTR_T082500, POPTR_T082600, A0A2K1WX07, A0A2K1WYE7, A0A2K1XEU6, A0A2K1XHR4, A0A2K1XN87, A0A2K1XUG5, A0A2K1XW08, A0A2K1YPG8, A0A2K1YQT4, A0A2K2A1W1, A0A2K2A515, A0A2K2AAC3, A0A2K2AAR4, A0A2K2AAS3, A0A2K2ACL1, A0A2K2B017, A0A2K2B035, A0A2K2BBI5, A0A2K2BPS8, A0A2K2CBJ4, A0A3N7EFU5, A0A3N7EJU9, A0A3N7ESR1, POPTR_T051350, A0A3N7FET0, A0A3N7FXY2, A0A3N7G8Z0, A0A3N7GA34, A0A3N7HME5, B9GFJ5_POPTR, B9GJF8_POPTR, B9H1M0_POPTR, B9HDY6_POPTR, B9I129_POPTR, B9I791_POPTR, B9NA31_POPTR, U5G8Z4_POPTR, U5GEU8_POPTR, U5GXJ6_POPTR
Homologous recombination, and ATP-dependent DNA helicase RecQ, zinc-binding domain: POPTR_T082500, POPTR_T082600, A0A2K1WYE7, A0A2K1XEU6, A0A2K1XHR4, A0A2K1XN87, A0A2K1XUG5, A0A2K1XW08, A0A2K2A1W1, A0A2K2AAC3, A0A2K2AAR4, A0A2K2AAS3, A0A2K2ACL1, A0A2K2B017, A0A2K2B035, A0A2K2BBI5, A0A2K2BPS8, A0A2K2CBJ4, A0A3N7EFU5, A0A3N7EJU9, POPTR_T051350, A0A3N7FET0, A0A3N7FXY2, A0A3N7G8Z0, A0A3N7GA34, A0A3N7HME5, B9GFJ5_POPTR, B9GJF8_POPTR, B9H1M0_POPTR, B9I129_POPTR, B9I791_POPTR, B9NA31_POPTR, U5G8Z4_POPTR, U5GEU8_POPTR
Homologous DNA Pairing and Strand Exchange, and Sensing of DNA Double Strand Breaks: POPTR_T082500, POPTR_T082600, A0A2K1WYE7, A0A2K1XEU6, A0A2K1XHR4, A0A2K1XN87, A0A2K1XW08, A0A2K2A1W1, A0A2K2AAC3, A0A2K2AAS3, A0A2K2ACL1, A0A2K2B017, A0A2K2B035, A0A2K2BPS8, A0A2K2CBJ4, A0A3N7EFU5, A0A3N7FET0, A0A3N7FXY2, A0A3N7G8Z0, A0A3N7HME5, B9GFJ5_POPTR, B9GJF8_POPTR, B9H1M0_POPTR, B9I129_POPTR, B9I791_POPTR, B9NA31_POPTR, U5G8Z4_POPTR, U5GEU8_POPTR
Homologous recombination, and Exonuclease 1-like, PIN-like domain: POPTR_T082500, A0A2K1WYE7, A0A2K1XEU6, A0A2K1XHR4, A0A2K1XN87, A0A2K2A1W1, A0A2K2ACL1, A0A2K2B017, A0A2K2B035, A0A2K2BPS8, A0A2K2CBJ4, A0A3N7EFU5, A0A3N7FET0, A0A3N7FXY2, A0A3N7HME5, B9GFJ5_POPTR, B9GJF8_POPTR, B9H1M0_POPTR, B9I129_POPTR, B9I791_POPTR, B9NA31_POPTR, U5GEU8_POPTR
Mixed, incl. Sensing of DNA Double Strand Breaks, and BRCA1-associated: A0A2K1WYE7, A0A2K1XEU6, A0A2K1XHR4, A0A2K1XN87, A0A2K2BPS8, A0A2K2CBJ4, A0A3N7EFU5, A0A3N7FXY2, A0A3N7HME5, B9GFJ5_POPTR, B9GJF8_POPTR, B9H1M0_POPTR, B9I129_POPTR, B9I791_POPTR
Mre11 complex, and FAT domain: A0A2K1XN87, A0A2K2CBJ4, A0A3N7HME5, B9GFJ5_POPTR, B9H1M0_POPTR, B9I791_POPTR
BRCT domain-containing protein At4g02110-like, and Bacterial type XPD DNA helicase, FeS cluster domain: A0A2K1XUG5, A0A2K2AAR4, A0A2K2BBI5, A0A3N7EJU9, POPTR_T051350, A0A3N7GA34
Mismatch repair complex: POPTR_T171400, A0A2K1WRA7, A0A2K1XMW0, A0A2K2A367, A0A2K2AEN2, A0A3N7FI53, A0A3N7FKD3, A0A3N7FR85, A0A3N7FSV8, A0A3N7FYP1, A0A3N7FZ83, A0A3N7G1B4, A0A3N7HJF2, B9I2Q3_POPTR, B9I9S8_POPTR
Mismatch repair complex, and DNA mismatch repair Msh2-type: A0A2K1WRA7, A0A2K1XMW0, A0A2K2A367, A0A2K2AEN2, A0A3N7FI53, A0A3N7FR85, A0A3N7FSV8, A0A3N7FZ83, B9I2Q3_POPTR, B9I9S8_POPTR
MutLalpha complex, and MutS domain II: A0A2K1WRA7, A0A2K2A367, A0A3N7FR85, B9I2Q3_POPTR, B9I9S8_POPTR
